Organism: Citrus clementina
Source: MapMan bin assignment (PLAZA 5.0)

Genes assigned to this bin (1):
- LOC18037350 (50S ribosomal protein L29, chloroplastic)

MapMan bin: Protein biosynthesis > organelle machinery > plastidial ribosome > large ribosomal subunit proteome > component psRPL29
Identifier: 17.7.2.1.25
Parent bin: Protein biosynthesis > organelle machinery > plastidial ribosome > large ribosomal subunit proteome
